AGORA2 Blautia faecis ERR2221099: Galactose metabolism
Organism: Blautia faecis ERR2221099
7 reactions and 22 genes.

- Galactitol 1-phosphate + NAD+ <-> H+ + NADH + D-Tagatose 6-phosphate in the cytosol. Galactitol-1-phosphate dehydrogenase (EC 1.1.1.251), encoded by ERR2221099.contigs.RAST.CDS.3476.
- ATP + D-tagatose -> ADP + H+ + D-Tagatose 1-phosphate in the cytosol. Ketohexokinase (D-Tagatose), no gene assigned.
- D-Tagatose 1-phosphate <-> Dihydroxyacetone phosphate + D-Glyceraldehyde in the cytosol. D-Tagatose 1-Phosphate D-Glyceraldehyde-3-Phosphate-Lyase, no gene assigned.
- H2O + Lactose -> D-Galactose + D-glucose in the cytosol. b-galactosidase (EC 3.2.1.23), encoded by ERR2221099.contigs.RAST.CDS.2920 or ERR2221099.contigs.RAST.CDS.36 or ERR2221099.contigs.RAST.CDS.3446 or ERR2221099.contigs.RAST.CDS.1477 or ERR2221099.contigs.RAST.CDS.3447 or ERR2221099.contigs.RAST.CDS.2262 or ERR2221099.contigs.RAST.CDS.1788 or ERR2221099.contigs.RAST.CDS.3954 or ERR2221099.contigs.RAST.CDS.3719 or ERR2221099.contigs.RAST.CDS.2191 or ERR2221099.contigs.RAST.CDS.1785 or ERR2221099.contigs.RAST.CDS.2239 or ERR2221099.contigs.RAST.CDS.1479 or ERR2221099.contigs.RAST.CDS.1784 or ERR2221099.contigs.RAST.CDS.321.
- ATP + D-Galactose -> ADP + D-galactopyranose 1-phosphate + H+ in the cytosol. Galactokinase (EC 2.7.1.6), encoded by ERR2221099.contigs.RAST.CDS.190.
- D-galactopyranose 1-phosphate + H+ + UTP <-> Diphosphate + UDP-D-galactose(2-) in the cytosol. Galactose-1-Phosphate Uridylyltransferase (EC 2.7.7.10, 2.7.7.64), encoded by ERR2221099.contigs.RAST.CDS.309 or ERR2221099.contigs.RAST.CDS.3165.
- UDPglucose <-> UDP-D-galactose(2-) in the cytosol. UDPglucose 4-Epimerase (EC 5.1.3.2), encoded by ERR2221099.contigs.RAST.CDS.1195 or ERR2221099.contigs.RAST.CDS.322 or ERR2221099.contigs.RAST.CDS.3898.